Organism: Brachypodium stacei
Source: PlantRegMap
Method: promoter scan with the factor's binding motif, no further support

Genes with the motif in their promoter (646):
Brast01G308000, Brast05G056700, Brast08G092000, Brast05G145400, Brast09G206100, Brast03G222800, Brast08G057700, Brast08G152000, Brast04G328500, Brast01G192500, Brast03G139300, Brast07G200200, Brast09G124200, Brast01G222800, Brast04G283800, Brast03G217700, Brast04G045200, Brast07G194600, Brast01G103500, Brast02G318500, Brast09G037900, Brast07G179600, Brast02G059400, Brast09G063000, Brast02G036100,
Brast06G092800, Brast02G248400, Brast02G141700, Brast03G083400, Brast03G064300, Brast07G023900, Brast09G224500, Brast02G271000, Brast06G166100, Brast08G070400, Brast06G122400, Brast03G171400, Brast09G064800, Brast03G082800, Brast06G060300, Brast10G076000, Brast04G080700, Brast09G096300, Brast01G351500, Brast03G168900, Brast01G348700, Brast02G098000, Brast07G028400, Brast07G195400, Brast06G000100,
Brast06G166700, Brast01G331500, Brast07G128100, Brast04G322800, Brast09G081100, Brast04G036300, Brast02G190800, Brast03G151700, Brast10G195000, Brast03G003900, Brast02G273500, Brast02G315100, Brast02G113700, Brast01G390500, Brast02G059800, Brast08G090200, Brast10G022800, Brast05G087200, Brast07G113800, Brast09G196400, Brast05G060400, Brast03G035600, Brast09G108200, Brast08G061100, Brast06G207900,
Brast07G097100, Brast02G351800, Brast09G082700, Brast04G134300, Brast02G386700, Brast04G287300, Brast09G066000, Brast01G193600, Brast01G133600, Brast05G301500, Brast04G267700, Brast01G386000, Brast06G026300, Brast07G210800, Brast07G028200, Brast06G068000, Brast07G027100, Brast06G169200, Brast05G030500, Brast01G325400, Brast01G132500, Brast10G072100, Brast09G081500, Brast01G414400, Brast02G239900,
Brast05G056800, Brast04G216400, Brast02G154200, Brast08G222700, Brast10G180400, Brast05G066900, Brast10G197300, Brast02G184700, Brast04G316600, Brast07G084400, Brast01G034400, Brast07G117500, Brast10G108200, Brast07G174400, Brast08G226100, Brast03G264200, Brast01G213700, Brast07G181300, Brast02G138000, Brast01G362100, Brast03G227300, Brast04G207800, Brast02G129200, Brast04G077000, Brast10G189700,
Brast01G373900, Brast05G142100, Brast05G082300, Brast08G043300, Brast07G062500, Brast07G010600, Brast03G169400, Brast04G072400, Brast09G145700, Brast03G011100, Brast01G163700, Brast10G071900, Brast02G297600, Brast10G184300, Brast02G369800, Brast07G102000, Brast02G270900, Brast08G240000, Brast06G080500, Brast03G304800, Brast10G185300, Brast09G061800, Brast08G081000, Brast05G287000, Brast03G188500,
Brast08G107100, Brast02G245300, Brast04G276400, Brast07G127000, Brast01G270100, Brast07G181400, Brast04G204000, Brast03G233800, Brast05G108300, Brast03G089600, Brast06G139700, Brast05G186500, Brast01G352600, Brast04G005500, Brast10G185000, Brast09G200700, Brast05G279200, Brast01G030200, Brast07G062400, Brast02G065100, Brast08G162200, Brast10G194400, BrastK002000, Brast09G117800, Brast01G414500,
Brast10G063700, Brast03G030700, Brast05G001900, Brast05G050600, Brast05G129600, Brast02G263500, Brast02G379000, Brast10G117800, Brast07G202100, Brast10G006100, Brast02G272300, Brast01G165900, Brast05G281000, Brast06G043800, Brast02G196100, Brast02G377200, Brast04G307400, Brast10G152900, Brast06G137000, Brast05G000900, Brast09G169700, Brast01G282100, Brast02G042300, Brast04G272600, Brast02G316400,
Brast03G149700, Brast01G074400, Brast09G183000, Brast01G387000, Brast07G223500, Brast01G388800, Brast05G187800, Brast02G349400, Brast07G203600, Brast04G224200, Brast05G271300, Brast06G230600, Brast08G093800, Brast02G224700, Brast03G274000, Brast06G043600, Brast10G035500, Brast02G032400, Brast02G315000, Brast04G094000, Brast02G213900, Brast01G366600, Brast01G065300, Brast03G091200, Brast02G336800,
Brast03G153600, Brast07G226700, Brast02G201800, Brast01G016500, Brast01G380900, Brast02G067300, Brast02G135100, Brast03G021300, Brast02G174400, Brast08G017500, Brast05G261400, Brast07G200500, Brast03G093100, Brast02G302000, Brast03G084100, Brast03G019000, Brast07G209700, Brast06G143200, Brast01G351600, Brast05G229100, Brast03G215300, Brast06G067400, Brast09G171700, Brast10G163700, Brast03G221700,
Brast10G005900, Brast02G002800, Brast04G115100, Brast02G112000, Brast01G366800, Brast09G141600, Brast04G278300, Brast10G144000, Brast08G003200, Brast06G217500, Brast03G119100, Brast01G103400, Brast06G000400, Brast04G281000, Brast02G059300, Brast02G378500, Brast04G183900, Brast05G083300, Brast04G326500, Brast03G075400, Brast06G043500, Brast02G054700, Brast08G207900, Brast08G240900, Brast02G152500,
Brast06G156700, Brast08G137900, Brast05G248500, Brast08G177600, Brast05G249900, Brast07G052200, Brast01G356000, Brast05G251200, Brast01G312800, Brast10G016600, Brast06G096500, Brast08G086500, Brast10G127300, Brast10G131000, Brast01G394000, Brast07G011000, Brast01G227100, Brast06G039200, Brast03G052300, Brast05G207500, Brast04G307800, Brast06G132800, Brast10G157200, Brast01G293400, Brast09G118700,
Brast02G102700, Brast06G031100, Brast05G296700, Brast01G061800, Brast04G134400, Brast03G014600, Brast05G103500, Brast06G040100, Brast06G246900, Brast09G050900, Brast03G102000, Brast02G048700, Brast02G305300, Brast07G208100, Brast01G321100, Brast09G174600, Brast08G064100, Brast04G025700, Brast04G102400, Brast09G214300, Brast07G192100, Brast05G093500, Brast01G277500, Brast04G142400, Brast01G131100,
Brast03G035500, Brast02G253500, Brast09G187800, Brast09G048700, Brast04G128700, Brast01G015700, Brast10G189300, Brast07G004300, Brast04G291200, Brast07G228100, Brast10G068500, Brast01G131000, Brast06G122100, Brast03G037000, Brast03G303100, Brast05G188000, Brast01G401700, Brast01G353700, Brast07G197100, Brast05G122900, Brast05G073300, Brast03G280000, Brast04G099800, Brast08G137700, Brast02G148200,
Brast03G182400, Brast09G172700, Brast06G185500, Brast02G323900, Brast09G026200, Brast01G105200, Brast04G304500, Brast07G228400, Brast10G093100, Brast06G101900, Brast02G369000, Brast04G024100, Brast04G101400, Brast07G203700, Brast08G213500, Brast08G047200, Brast07G180400, Brast05G080200, Brast02G020300, Brast04G329100, Brast10G075300, Brast10G008000, Brast09G206400, Brast05G103900, Brast05G158200,
Brast04G110000, Brast03G189500, Brast09G187600, Brast02G241600, Brast04G044700, Brast08G014700, Brast01G361500, Brast01G207300, Brast02G373600, Brast02G122400, Brast06G073400, Brast03G254300, Brast06G077800, Brast10G117100, Brast10G003300, Brast06G237500, Brast04G325800, Brast03G141400, Brast09G119100, Brast03G034200, Brast03G191100, Brast07G175300, Brast03G114000, Brast04G278100, Brast01G306300,
Brast08G165800, Brast06G148900, Brast02G135200, Brast10G137500, Brast06G131000, Brast01G165000, Brast01G175000, Brast01G271100, Brast07G103800, Brast08G151900, Brast07G182800, Brast01G159900, Brast04G159700, Brast05G231000, Brast04G086500, Brast03G098500, Brast06G069500, Brast01G366900, Brast07G229500, Brast02G222700, Brast01G235400, Brast03G039900, Brast06G016300, Brast01G294400, Brast06G188300,
Brast09G127300, Brast05G261200, Brast06G097200, Brast04G210500, Brast10G084500, Brast07G014700, Brast05G083600, Brast07G133300, Brast09G253700, Brast05G088500, Brast01G048500, Brast08G150300, Brast03G106100, Brast09G070400, Brast02G321100, Brast07G005200, Brast04G159300, Brast05G076000, Brast05G211600, Brast10G173400, Brast06G130000, Brast08G043400, Brast01G116300, Brast08G092800, Brast06G161200,
Brast03G073300, Brast07G210900, Brast02G244700, Brast08G183400, Brast04G094800, Brast02G253400, Brast05G167300, Brast07G212100, Brast07G060500, Brast02G350500, Brast05G029200, Brast05G093400, Brast02G212200, Brast07G028100, Brast05G087300, Brast01G389600, Brast01G012600, Brast03G135800, Brast02G274600, Brast01G050500, Brast05G069100, Brast09G188000, Brast07G193700, Brast10G048700, Brast06G040000,
Brast01G284300, Brast02G167600, Brast07G163400, Brast02G243200, Brast07G232800, Brast04G304400, Brast02G341000, Brast09G140500, Brast06G039600, Brast09G206500, Brast05G027500, Brast03G170400, Brast02G337500, Brast10G186100, Brast02G002900, Brast06G034900, Brast04G279200, Brast04G251400, Brast04G334300, Brast03G287800, Brast08G159600, Brast02G097300, Brast05G087600, Brast06G104900, Brast03G161000,
Brast02G163400, Brast07G064600, Brast05G219900, Brast02G262500, Brast08G030600, Brast03G313100, Brast03G234000, Brast07G206900, Brast05G121000, Brast08G243900, Brast05G086300, Brast02G126000, Brast02G001400, Brast02G387200, Brast03G053400, Brast01G109100, Brast09G125400, Brast02G378600, Brast10G060600, Brast01G229800, Brast04G338700, Brast07G212600, Brast07G140700, Brast03G157600, Brast07G010900,
Brast07G166300, Brast09G239300, Brast03G251700, Brast05G024300, Brast01G111000, Brast03G067700, Brast07G107200, Brast02G366100, Brast02G350400, Brast10G124000, Brast02G364600, Brast06G121500, Brast01G259200, Brast10G116500, Brast02G153400, Brast09G125500, Brast01G068400, Brast02G324000, Brast03G274300, Brast03G304900, Brast01G038000, Brast09G250600, Brast09G118300, Brast08G223900, Brast03G011200,
Brast02G353800, Brast03G154000, Brast04G072600, Brast03G300700, Brast05G019300, Brast01G258100, Brast10G145800, Brast05G120800, Brast02G027800, Brast10G184800, Brast02G385700, Brast01G355100, Brast03G279500, Brast08G042800, Brast05G038000, Brast07G076800, Brast03G213100, Brast06G245900, Brast06G027200, Brast05G073900, Brast07G001200, Brast07G193100, Brast02G237300, Brast01G311600, Brast07G014200,
Brast03G019900, Brast04G016200, Brast07G010400, Brast01G339700, Brast02G121400, Brast04G210700, Brast07G012700, Brast10G083000, Brast04G016100, Brast09G245400, Brast05G276200, Brast07G032600, Brast05G040700, Brast09G265000, Brast03G151400, Brast04G290900, Brast02G359000, Brast01G406000, Brast01G146600, Brast07G123500, Brast07G001100, Brast05G000500, Brast06G125600, Brast04G015800, Brast02G026100,
Brast02G289300, Brast03G008000, Brast08G011800, Brast09G005400, Brast06G233900, Brast02G205000, Brast05G151900, Brast05G064300, Brast09G180100, Brast08G227800, Brast10G196700, Brast03G283100, Brast01G168000, Brast01G268900, Brast06G193300, Brast08G073700, Brast03G310000, Brast06G026000, Brast07G223800, Brast04G150000, Brast06G175500, Brast02G079000, Brast03G185600, Brast02G171600, Brast01G226900,
Brast07G150200, Brast08G083400, Brast01G329700, Brast06G140500, Brast07G028500, Brast07G083500, Brast01G201700, Brast06G059400, Brast08G174200, Brast05G077600, Brast03G043200, Brast01G014600, Brast07G139100, Brast04G177200, Brast06G226900, Brast05G113700, Brast06G154500, Brast06G156800, Brast03G128700, Brast01G028500, Brast07G027200

Regulon: Brast06G043900 targets
